Biotin metabolism - Candidatus Planktophila sulfonica
KEGG pathway psuf00780
Organism: Candidatus Planktophila sulfonica (Prokaryotes > Bacteria > Actinomycetota > Planktophila)
Derived from the reference map by orthology, which does not show that the pathway is active here.
Class: Metabolism > Metabolism of cofactors and vitamins

[Reactions]
* Malonyl-[acp] methyl ester => 3-Ketoglutaryl-[acp] methyl ester. Malonyl-[acp] methyl ester + Malonyl-[acyl-carrier protein] <=> 3-Ketoglutaryl-[acp] methyl ester + CO2 + Acyl-carrier protein (R10115, EC 2.3.1.179). Catalysed by 3-oxoacyl-[acyl-carrier-protein] synthase II: A1sIA56_01870.
* 3-Ketoglutaryl-[acp] methyl ester => 3-Hydroxyglutaryl-[acp] methyl ester. 3-Ketoglutaryl-[acp] methyl ester + NADPH + H+ <=> 3-Hydroxyglutaryl-[acp] methyl ester + NADP+ (R10116, EC 1.1.1.100). Catalysed by 3-oxoacyl-[acyl-carrier protein] reductase: A1sIA56_03055.
* Glutaryl-[acp] methyl ester => 3-Ketopimeloyl-[acp] methyl ester. Glutaryl-[acp] methyl ester + Malonyl-[acyl-carrier protein] <=> 3-Ketopimeloyl-[acp] methyl ester + CO2 + Acyl-carrier protein (R10119, EC 2.3.1.179). Catalysed by 3-oxoacyl-[acyl-carrier-protein] synthase II: A1sIA56_01870.
* 3-Ketopimeloyl-[acp] methyl ester => 3-Hydroxypimeloyl-[acp] methyl ester. 3-Ketopimeloyl-[acp] methyl ester + NADPH + H+ <=> 3-Hydroxypimeloyl-[acp] methyl ester + NADP+ (R10120, EC 1.1.1.100). Catalysed by 3-oxoacyl-[acyl-carrier protein] reductase: A1sIA56_03055.
* Biotin => Biotinyl-5'-AMP. ATP + Biotin <=> Diphosphate + Biotinyl-5'-AMP (R01074, EC 6.3.4.15). Catalysed by BirA family transcriptional regulator, biotin operon repressor / biotin---[acetyl-CoA-carboxylase] ligase: A1sIA56_05160.
* Biotinyl-5'-AMP => Holo-[carboxylase]. Biotinyl-5'-AMP + Apo-[carboxylase] <=> AMP + Holo-[carboxylase] (R05145, EC 6.3.4.15). Catalysed by BirA family transcriptional regulator, biotin operon repressor / biotin---[acetyl-CoA-carboxylase] ligase: A1sIA56_05160.
